Mycolic acid biosynthesis - Acinetobacter venetianus
KEGG pathway avz00074
Organism: Acinetobacter venetianus (Prokaryotes > Bacteria > other Gammaproteobacteria > Acinetobacter)
The steps and any description are KEGG's general ones. This genome's genes are matched to them by orthology.
Only part of this genome's gene assignments is listed here.
Class: Metabolism > Lipid metabolism

Mycolic acids are alpha-alkyl, beta-hydroxy long-chain fatty acids, which are essential components of the cell walls of mycobacteria and related bacteria such as Nocardia and Rhodococcus. The structures of mycolic acids are composed of a meromycolic chain and an alpha-branch. Functional groups and carbon chain lengths vary depending on the genus, species and strain levels of bacteria. Corynebacteria also synthesize mycolic acids, called corynomycolic acids, which are shorter and less modified than mycobacterial mycolic acids. In mycobacteria, the biosynthetic pathway starts with de novo synthesis and elongation of fatty acids by FAS I and FAS II, respectively. FAS II products undergo further elongation, desaturation and modification to produce meromycolic acids, while carboxylation of very-long-chain acyl-CoA further elongated by FAS I yields carboxyacyl-CoA (alpha-branch). Mycolic beta-ketoester formed by condensation of the activated meromycolic chain and the carboxylated acyl chain, upon reduction, leads to the mature mycolate, TMM (trehalose monomycolate). Mycolyltransferase (Ag85) then catalyzes the transfer of a mycolate from TMM to the cell wall arabinogalactan and to other TMMs to form mAGP and TDM (trehalose dimycolate), respectively.

Reactions
* Acetyl-CoA => Malonyl-CoA. ATP + Acetyl-CoA + HCO3- <=> ADP + Orthophosphate + Malonyl-CoA (R00742, EC 6.4.1.2). Catalysed by acetyl-CoA/propionyl-CoA/long-chain acyl-CoA carboxylase, biotin carboxylase, biotin carboxyl carrier protein: HWI77_09685.
* Malonyl-CoA + Acyl-carrier protein => Malonyl-[acyl-carrier protein]. Malonyl-CoA + Acyl-carrier protein <=> CoA + Malonyl-[acyl-carrier protein] (R01626, EC 2.3.1.39). Catalysed by [acyl-carrier-protein] S-malonyltransferase: fabD (HWI77_12950).
* Very-long-chain acyl-CoA => Very-long-chain alpha-carboxyacyl-CoA. ATP + Very-long-chain acyl-CoA + HCO3- <=> ADP + Orthophosphate + Very-long-chain alpha-carboxyacyl-CoA (R13256, EC 6.4.1.-). Catalysed by acetyl-CoA/propionyl-CoA/long-chain acyl-CoA carboxylase, biotin carboxylase, biotin carboxyl carrier protein: HWI77_09685.
